A KEGG organism pathway
Organism: Telopea speciosissima (New South Wales waratah) (Eukaryotes > Plants > Eudicots > Protea family)
Derived from the reference map by orthology, which does not show that the pathway is active here.

Reaction sequence 1
1) D-Glucose 1-phosphate => UDP-glucose. UTP + D-Glucose 1-phosphate <=> Diphosphate + UDP-glucose (R00289, EC 2.7.7.9). Catalysed by UTP--glucose-1-phosphate uridylyltransferase: 122645287, 122646115, 122647133, 122648310, 122665195.
2) UDP-glucose => Amylose. UDP-glucose + Amylose <=> UDP + Amylose (R00292, EC 2.4.1.242). Catalysed by granule-bound starch synthase: 122638945, 122664144.
3) From the substrate of step 1: D-Glucose 1-phosphate => ADP-glucose. ATP + D-Glucose 1-phosphate <=> Diphosphate + ADP-glucose (R00948, EC 2.7.7.27). Catalysed by glucose-1-phosphate adenylyltransferase: 122640466, 122651309, 122657943, 122658151, 122662121, 122663154, 122671258.
4) ADP-glucose => Amylose. ADP-glucose + Amylose <=> ADP + Amylose (R02421, EC 2.4.1.21, 2.4.1.242). Catalysed by starch synthase: 122640302, 122640976, 122643284, 122643527, 122650224, 122654544, 122659738, 122662560, 122664545; granule-bound starch synthase: 122638945, 122664144.
5) Amylose <=> Starch (R02110, EC 2.4.1.18). Catalysed by 1,4-alpha-glucan branching enzyme: 122642412, 122642949, 122650262, 122657900.

Further reactions
  Starch => Maltodextrin. Starch + n H2O <=> (n+1) Maltodextrin (R11261, EC 3.2.1.68). Catalysed by isoamylase: 122661368, 122665070, 122667744, 122668142.
  Starch => D-Glucose 1-phosphate. Starch + Orthophosphate <=> Amylose + D-Glucose 1-phosphate (R02111, EC 2.4.1.1). Catalysed by glycogen phosphorylase: 122640903, 122647930, 122648030, 122652510, 122662053; 4-alpha-glucanotransferase: 122669597, 122670935.
  alpha,alpha'-Trehalose 6-phosphate => alpha,alpha-Trehalose. alpha,alpha'-Trehalose 6-phosphate + H2O <=> alpha,alpha-Trehalose + Orthophosphate (R02778, EC 3.1.3.12). Catalysed by trehalose 6-phosphate phosphatase: 122660201, 122664478, 122664840.
  Cellobiose => D-Glucose. Cellobiose + H2O <=> 2 D-Glucose (R00306, EC 3.2.1.21). Catalysed by beta-glucosidase: 122638605, 122639199, 122639200, 122641625, 122641626, 122642029, 122642155, 122643097, 122643098, 122643209, 122643212, 122643214, 122643216, 122643220, 122643244, 122643367, 122644212, 122644213, 122655318, 122657782, 122657785, 122659605, 122663354, 122669928, 122671322, 122671388; beta-glucosidase: 122645236, 122645237, 122645244, 122645648, 122645997, 122645998, 122646001, 122646002, 122646004, 122646005, 122646007, 122646155, 122646169, 122646176, 122646184, 122663734, 122668560, 122668563; beta-glucosidase: 122638922, 122645180, 122645424, 122645789, 122655136, 122655223, 122655245, 122655246, 122655298, 122655304, 122655319, 122655368, 122655478, 122656028, 122656030, 122669440, 122669441.
  Cellulose => Cellodextrin. Cellulose + H2O <=> Cellulose + Cellodextrin (R11307, EC 3.2.1.4). Catalysed by endoglucanase: 122647493, 122649571, 122654008, 122656219, 122656416, 122658824, 122659438, 122660796, 122664906, 122665091, 122665847, 122666035, 122668781, 122669777, 122671968.
  Cellodextrin => Cellobiose + D-Glucose. Cellodextrin + (n-2) H2O <=> (n-2) D-Glucose + Cellobiose (R02887, EC 3.2.1.21). Catalysed by beta-glucosidase: 122638605, 122639199, 122639200, 122641625, 122641626, 122642029, 122642155, 122643097, 122643098, 122643209, 122643212, 122643214, 122643216, 122643220, 122643244, 122643367, 122644212, 122644213, 122655318, 122657782, 122657785, 122659605, 122663354, 122669928, 122671322, 122671388; beta-glucosidase: 122645236, 122645237, 122645244, 122645648, 122645997, 122645998, 122646001, 122646002, 122646004, 122646005, 122646007, 122646155, 122646169, 122646176, 122646184, 122663734, 122668560, 122668563; beta-glucosidase: 122638922, 122645180, 122645424, 122645789, 122655136, 122655223, 122655245, 122655246, 122655298, 122655304, 122655319, 122655368, 122655478, 122656028, 122656030, 122669440, 122669441.
  Cellodextrin <=> Cellobiose (R11308, EC 3.2.1.4). Catalysed by endoglucanase: 122647493, 122649571, 122654008, 122656219, 122656416, 122658824, 122659438, 122660796, 122664906, 122665091, 122665847, 122666035, 122668781, 122669777, 122671968.
  ADP-glucose => D-Glucose 1-phosphate. ADP-glucose + H2O <=> AMP + D-Glucose 1-phosphate (R00951, EC 3.6.1.21). Catalysed by ADP-sugar diphosphatase: 122651267.
  Starch <=> Dextrin + Maltose (R02112, EC 3.2.1.1, 3.2.1.2). Catalysed by alpha-amylase: 122649999, 122653485, 122654624, 122658933, 122662279, 122671581; beta-amylase: 122646140, 122656084, 122656100, 122656197, 122656202, 122661734, 122664522, 122666031, 122666403, 122667374, 122671377.
  Maltose => D-Glucose. Maltose + H2O <=> 2 D-Glucose (R00028, EC 3.2.1.20). Catalysed by alpha-glucosidase: 122640279, 122640281.
  Maltose => D-Glucose + Amylose. Amylose + n D-Glucose <=> n Maltose (R05196, EC 2.4.1.25). Catalysed by 4-alpha-glucanotransferase: 122669597, 122670935.
  Maltodextrin => Maltose. Maltodextrin + H2O <=> Maltose (R11262, EC 3.2.1.1, 3.2.1.2). Catalysed by alpha-amylase: 122649999, 122653485, 122654624, 122658933, 122662279, 122671581; beta-amylase: 122646140, 122656084, 122656100, 122656197, 122656202, 122661734, 122664522, 122666031, 122666403, 122667374, 122671377.
  UDP-glucose => D-Glucose 1-phosphate. UDP-glucose + H2O <=> UMP + D-Glucose 1-phosphate (R00287, EC 3.6.1.9). Catalysed by ectonucleotide pyrophosphatase/phosphodiesterase family member 1/3: 122656638, 122669769.
  UDP-glucose => Sucrose 6'-phosphate. UDP-glucose + D-Fructose 6-phosphate <=> UDP + Sucrose 6'-phosphate (R00766, EC 2.4.1.14). Catalysed by sucrose-phosphate synthase: 122651663, 122655556, 122667329, 122667610, 122669730.
  Sucrose 6'-phosphate => Sucrose. Sucrose 6'-phosphate + H2O <=> Sucrose + Orthophosphate (R00805, EC 3.1.3.24). Catalysed by sucrose-6-phosphatase: 122668118.
  Sucrose => D-Glucose + D-Fructose. Sucrose + H2O <=> D-Fructose + D-Glucose (R00801, EC 3.2.1.20, 3.2.1.26). Catalysed by alpha-glucosidase: 122640279, 122640281; beta-fructofuranosidase: 122641796, 122641806, 122645673, 122654671, 122654672, 122665315, 122668116, 122670768; beta-fructofuranosidase: 122650566, 122656618, 122658821, 122659245, 122661948, 122672816.
  D-Fructose + UDP-glucose => Sucrose. UDP-glucose + D-Fructose <=> UDP + Sucrose (R00806, EC 2.4.1.13). Catalysed by sucrose synthase: 122645961, 122656559, 122658495, 122666254, 122667141, 122667939.
  Sucrose 6-phosphate => D-Fructose + D-Glucose 6-phosphate. Sucrose 6-phosphate + H2O <=> D-Fructose + D-Glucose 6-phosphate (R03921, EC 3.2.1.26). Catalysed by beta-fructofuranosidase: 122641796, 122641806, 122645673, 122654671, 122654672, 122665315, 122668116, 122670768; beta-fructofuranosidase: 122650566, 122656618, 122658821, 122659245, 122661948, 122672816.
  1,3-beta-D-Glucan => D-Glucose. 1,3-beta-D-Glucan + H2O <=> D-Glucose + 1,3-beta-D-Glucan (R00308, EC 3.2.1.39). Catalysed by glucan endo-1,3-beta-glucosidase 1/2/3: 122640062, 122644033, 122645755, 122652314; glucan endo-1,3-beta-glucosidase 4: 122642151, 122642630; glucan endo-1,3-beta-glucosidase 5/6: 122662337.
  beta-D-Glucoside => D-Glucose. beta-D-Glucoside + H2O <=> D-Glucose + ROH (R03527, EC 3.2.1.21). Catalysed by beta-glucosidase: 122638605, 122639199, 122639200, 122641625, 122641626, 122642029, 122642155, 122643097, 122643098, 122643209, 122643212, 122643214, 122643216, 122643220, 122643244, 122643367, 122644212, 122644213, 122655318, 122657782, 122657785, 122659605, 122663354, 122669928, 122671322, 122671388; beta-glucosidase: 122645236, 122645237, 122645244, 122645648, 122645997, 122645998, 122646001, 122646002, 122646004, 122646005, 122646007, 122646155, 122646169, 122646176, 122646184, 122663734, 122668560, 122668563; beta-glucosidase: 122638922, 122645180, 122645424, 122645789, 122655136, 122655223, 122655245, 122655246, 122655298, 122655304, 122655319, 122655368, 122655478, 122656028, 122656030, 122669440, 122669441.

Other genes on the map
  122658086: probable alkaline/neutral invertase
  122662037: probable alkaline/neutral invertase
  122662406: probable alkaline/neutral invertase

Compounds on the reference map, across all species
UDP-glucose; D-Glucose; D-Fructose 6-phosphate; Sucrose; D-Glucose 6-phosphate; D-Fructose; D-Glucose 1-phosphate; Cellobiose; Maltose; Isomaltose; Starch; Dextran; GDP-glucose; ADP-glucose; CDP-glucose; beta-D-Glucose 1-phosphate; alpha,alpha'-Trehalose 6-phosphate; Amylose; Dextrin; Cellulose; beta-D-Glucoside; 1,3-beta-D-Glucan; Cyclomaltodextrin; alpha,alpha-Trehalose; alpha-D-Glucose 1,6-bisphosphate; Levanbiose; Cellodextrin; Maltodextrin; Sucrose 6'-phosphate; Maltose 6'-phosphate; (2,1-beta-D-Fructosyl)n; 6-Phospho-beta-D-glucosyl-(1,4)-D-glucose; 3-Ketosucrose; Levan; 1-alpha-D-[(1->4)-alpha-D-Glucosyl](n-1)-alpha-D-glucopyranoside; Sucrose 6-phosphate; alpha-Maltose 1-phosphate

The pathway described above: Starch and sucrose metabolism - Telopea speciosissima (New South Wales waratah)
KEGG pathway tss00500
Class: Metabolism > Carbohydrate metabolism

Modules complete in this genome
  Glycogen biosynthesis, glucose-1P => glycogen/starch (M00854)

Related pathways
  Glycolysis / Gluconeogenesis; Amino sugar and nucleotide sugar metabolism
